L-histidine biosynthesis in Halorubrum kocurii JCM 14978

Class: Amino-acid biosynthesis. Proteins placed by automatic annotation (unreviewed entries).

Sub-pathway: L-histidine from 5-phospho-alpha-D-ribose 1-diphosphate
Step 1 of 9: ATP phosphoribosyltransferase (EC 2.4.2.17). Genes: hisG (C468_02671, M0PGG0)
  1-(5-phospho-beta-D-ribosyl)-ATP + diphosphate = 5-phospho-alpha-D-ribose 1-diphosphate + ATP [RHEA:18473]
Step 2 of 9: phosphoribosyl-ATP diphosphatase (EC 3.6.1.31). Genes: hisE (C468_11007, M0NYH3)
  1-(5-phospho-beta-D-ribosyl)-ATP + H2O = 1-(5-phospho-beta-D-ribosyl)-5'-AMP + diphosphate + H(+) [RHEA:22828]
Step 3 of 9: phosphoribosyl-AMP cyclohydrolase (EC 3.5.4.19). Genes: hisI (C468_06293, M0P7Q1)
  1-(5-phospho-beta-D-ribosyl)-5'-AMP + H2O = 1-(5-phospho-beta-D-ribosyl)-5-[(5-phospho-beta-D-ribosylamino)methylideneamino]imidazole-4-carboxamide [RHEA:20049]
Step 5 of 9: imidazole glycerol-phosphate synthase (EC 4.3.2.10). Genes: hisF (C468_12117, M0NTC8)
  5-[(5-phospho-1-deoxy-D-ribulos-1-ylimino)methylamino]-1-(5-phospho-beta-D-ribosyl)imidazole-4-carboxamide + L-glutamine = D-erythro-1-(imidazol-4-yl)glycerol 3-phosphate + 5-amino-1-(5-phospho-beta-D-ribosyl)imidazole-4-carboxamide + L-glutamate + H(+) [RHEA:24793]
Step 5 of 9: imidazole glycerol-phosphate synthase (EC 4.3.2.10); glutaminase (EC 3.5.1.2). Genes: hisH (C468_10942, M0NWV7)
  5-[(5-phospho-1-deoxy-D-ribulos-1-ylimino)methylamino]-1-(5-phospho-beta-D-ribosyl)imidazole-4-carboxamide + L-glutamine = D-erythro-1-(imidazol-4-yl)glycerol 3-phosphate + 5-amino-1-(5-phospho-beta-D-ribosyl)imidazole-4-carboxamide + L-glutamate + H(+) [RHEA:24793]
  L-glutamine + H2O = L-glutamate + NH4(+) [RHEA:15889]
Step 6 of 9: imidazoleglycerol-phosphate dehydratase (EC 4.2.1.19). Genes: hisB (C468_02335, M0PEM4)
  D-erythro-1-(imidazol-4-yl)glycerol 3-phosphate = 3-(imidazol-4-yl)-2-oxopropyl phosphate + H2O [RHEA:11040]
Step 7 of 9: histidinol-phosphate transaminase (EC 2.6.1.9). Genes: hisC (C468_15192, M0NPC0)
  L-histidinol phosphate + 2-oxoglutarate = 3-(imidazol-4-yl)-2-oxopropyl phosphate + L-glutamate [RHEA:23744]
Step 8 of 9: histidinol-phosphatase (EC 3.1.3.15). Genes: C468_15267 (M0NPD1)
  L-histidinol phosphate + H2O = L-histidinol + phosphate [RHEA:14465]
Step 9 of 9: histidinol dehydrogenase (EC 1.1.1.23). Genes: hisD (C468_03408, M0PB59)
  L-histidinol + 2 NAD(+) + H2O = L-histidine + 2 NADH + 3 H(+) [RHEA:20641]
